Pathway: Cobalamin transport and metabolism - Diaphorobacter sp. HDW4A
KEGG pathway dih04980
Organism: Diaphorobacter sp. HDW4A (Prokaryotes > Bacteria > Betaproteobacteria > Diaphorobacter)
Derived from the reference map by orthology, which does not show that the pathway is active here.
Class: Organismal Systems > Digestive system

[Interactions and regulation (reference wiring, genes placed by orthology)]
- G7047_23340 [MMAB] activates Cob(II)alamin by binding.
- Cobamide coenzyme activates scpA.
- Cobamide coenzyme binds meaB.
- meaB binds scpA.

[Genes]
- G7047_23340: cob(I)yrinic acid a,c-diamide adenosyltransferase [K00798; EC 2.5.1.17]
- meaB (G7047_05780): methylmalonyl Co-A mutase-associated GTPase MeaB [K07588; EC 3.6.5.-]
- meaB (G7047_08205): methylmalonyl Co-A mutase-associated GTPase MeaB [K07588; EC 3.6.5.-]
- meaB (G7047_08700): methylmalonyl Co-A mutase-associated GTPase MeaB [K07588; EC 3.6.5.-]
- scpA (G7047_08200): methylmalonyl-CoA mutase [K01847; EC 5.4.99.2]
- G7047_24075: 5-methyltetrahydrofolate--homocysteine methyltransferase [K00548; EC 2.1.1.13]
- metH (G7047_24420): methionine synthase [K00548; EC 2.1.1.13]
